Organism: Aquilegia oxysepala
Source: MapMan bin assignment (PLAZA 5.0)

Membrane factor (1):
Aqoxy7G02883

ECHIDNA-YIP complex (3):
Aqoxy1G01965, Aqoxy5G00511, Aqoxy5G02735

MapMan bin: Vesicle trafficking > exocytic trafficking > secretory vesicle trafficking
Identifier: 22.5.3
Parent bin: Vesicle trafficking > exocytic trafficking
Child terms with annotated genes: Vesicle trafficking > exocytic trafficking > secretory vesicle trafficking > membrane trafficking factor (GFS9) (1); Vesicle trafficking > exocytic trafficking > secretory vesicle trafficking > ECHIDNA-YIP trafficking complex (3)
